Pathway: Mismatch repair - Bombus terrestris (buff-tailed bumblebee)
KEGG pathway bter03430
Organism: Bombus terrestris (buff-tailed bumblebee) (Eukaryotes > Animals > Insects > Hymenoptera)
The steps and any description are KEGG's general ones. This genome's genes are matched to them by orthology.
Class: Genetic Information Processing > Replication and repair

[Genes]
  mtSSB (100651506): single-stranded DNA-binding protein, mitochondrial [K03111]
  Pms2 (100649562): mismatch repair endonuclease PMS2 isoform X1 [K10858]
  Mlh1 (100643344): DNA mismatch repair protein Mlh1 [K08734]
  Msh6 (100647842): probable DNA mismatch repair protein Msh6 [K08737]
  100644548: LOW QUALITY PROTEIN: DNA mismatch repair protein Msh2 [K08735]
  Gnf1 (100648012): LOW QUALITY PROTEIN: replication factor C subunit 1 [K10754]
  RfC4 (100650425): replication factor C subunit 2 [K10755]
  100646764: replication factor C subunit 2 [K10755]
  100651216: replication factor C subunit 4 [K10755]
  RfC38 (100651297): replication factor C subunit 3 isoform X1 [K10756]
  RfC3 (100643052): replication factor C subunit 5 [K10756]
  PCNA (100646427): proliferating cell nuclear antigen [K04802]
  tos (100648082): exonuclease 1 isoform X1 [K10746; EC 3.1.-.-]
  RpA-70 (100649172): replication protein A 70 kDa DNA-binding subunit isoform X1 [K07466]
  100647738: replication protein A 32 kDa subunit [K10739]
  100650287: replication protein A 32 kDa subunit [K10739]
  100652168: uncharacterized protein LOC100652168 [K10740]
  DNApol-delta (100645285): DNA polymerase delta catalytic subunit isoform X2 [K02327; EC 2.7.7.7]
  100644725: DNA polymerase delta small subunit [K02328]
  100649501: DNA polymerase delta subunit 2 isoform X1 [K02328]
  100647297: DNA polymerase delta subunit 3-like [K03504]
  DNAlig1 (100644633): LOW QUALITY PROTEIN: DNA ligase 1 [K10747; EC 6.5.1.1, 6.5.1.6, 6.5.1.7]
